D-ribose degradation in Jiangella anatolica

Class: Carbohydrate metabolism. Proteins placed by automatic annotation (unreviewed entries).

Sub-pathway: D-ribose 5-phosphate from beta-D-ribopyranose
Step 2 of 2: ribokinase (EC 2.7.1.15). Genes: rbsK (C1I92_20375, A0A2W2B6D6), rbsK (C1I92_07455, A0A2W2BW92)
  D-ribose + ATP = D-ribose 5-phosphate + ADP + H(+) [RHEA:13697]
